Cell cycle organisation > mitosis and meiosis > sister chromatid separation > spindle assembly checkpoint machinery > checkpoint protein (MAD2)
Digitaria exilis, MapMan bin assignment (PLAZA 5.0)

Identifier: 13.3.4.5.4
Parent bin: Cell cycle organisation > mitosis and meiosis > sister chromatid separation > spindle assembly checkpoint machinery

Genes assigned to this bin (2):
- Dexi7A01G0010530
- Dexi7B01G0011360
